Pathway: Protein processing in endoplasmic reticulum - Bombus impatiens (common eastern bumble bee)
KEGG pathway bim04141
Organism: Bombus impatiens (common eastern bumble bee) (Eukaryotes > Animals > Insects > Hymenoptera)
Projected from a reference pathway through KEGG orthologs, so not all of it need apply to this organism.
Class: Genetic Information Processing > Folding, sorting and degradation

The endoplasmic reticulum (ER) is a subcellular organelle where proteins are folded with the help of lumenal chaperones. Newly synthesized peptides enter the ER via the sec61 pore and are glycosylated. Correctly folded proteins are packaged into transport vesicles that shuttle them to the Golgi complex. Misfolded proteins are retained within the ER lumen in complex with molecular chaperones. Proteins that are terminally misfolded bind to BiP and are directed toward degradation through the proteasome in a process called ER-associated degradation (ERAD). Accumulation of misfolded proteins in the ER causes ER stress and activates a signaling pathway called the unfolded protein response (UPR). In certain severe situations, however, the protective mechanisms activated by the UPR are not sufficient to restore normal ER function and cells die by apoptosis.

## Interactions and regulation (reference wiring, genes placed by orthology)
Key: -> activation, -| inhibition, => induced expression, =| repressed expression, --- binding, -+- dissociation, ..> indirect effect, -/- lost interaction, ... state change.
Sec13/Sec31 --- Sec23/Sec24CD/Sec24AB; Sar1
100743968 [PREB] -> Sar1
Ero1L -> Pdi group (Pdi, CaBP1, wbl, 100741320 [TXNDC5])
100740435 [BCAP31]/105680209 [BCAP31] --- the complex of l(1)G0320 group (l(1)G0320, SsRbeta, Tapdelta, 100743072 [SSR3]) + Sec61alpha/Sec61beta/100745641 [SEC61G]
Svip -| Gint3 group (Gint3, 100744561 [UBXN1_4], 100745929 [UBXN1_4], 100749664 [NSFL1C]); Npl4
Svip --- TER94
Gint3 group --- TER94
Npl4 --- TER94; Ufd1-like
PEK -> eIF2alpha (phosphorylation)
eIF2alpha -> crc
wfs1 -| Atf6
Ire1 -> Xbp1
Ask1 -> 100740833 [MAP2K7]
100740833 [MAP2K7] -> bsk

## Genes
Sec61alpha (100747066): protein transport protein Sec61 subunit alpha [K10956]
Sec61beta (100745883): protein transport protein Sec61 subunit beta [K09481]
100745641: protein transport protein Sec61 subunit gamma [K07342]
Trp1 (100745405): translocation protein SEC62 isoform X1 [K12275]
Sec63 (100745019): translocation protein SEC63 homolog [K09540]
Rpn1 (100744675): dolichyl-diphosphooligosaccharide--protein glycosyltransferase subunit 1 [K12666]
OstDelta (100741864): dolichyl-diphosphooligosaccharide--protein glycosyltransferase subunit 2 [K12667]
Dad1 (100744147): dolichyl-diphosphooligosaccharide--protein glycosyltransferase subunit DAD1 [K12668]
Ost48 (100749784): dolichyl-diphosphooligosaccharide--protein glycosyltransferase 48 kDa subunit [K12670]
Stt3A (100740378): dolichyl-diphosphooligosaccharide--protein glycosyltransferase subunit STT3A [K07151; EC 2.4.99.18]
Stt3B (100750088): dolichyl-diphosphooligosaccharide--protein glycosyltransferase subunit STT3B isoform X1 [K07151; EC 2.4.99.18]
Ostgamma (100744621): tumor suppressor candidate 3 isoform X1 [K19478]
100741760: oligosaccharyltransferase complex subunit OSTC [K26501]
kud (100740529): transmembrane protein 258 [K26502]
100741669: protein KRTCAP2 homolog [K28202]
GCS1 (100745926): mannosyl-oligosaccharide glucosidase GCS1 isoform X2 [K01228; EC 3.2.1.106]
100749492: putative leucine-rich repeat-containing protein DDB_G0290503 isoform X2 [K14000]
Sil1 (100741625): nucleotide exchange factor SIL1 [K14001]
Grp170 (100746336): hypoxia up-regulated protein 1 isoform X1 [K09486]
100740224: endoplasmic reticulum chaperone BiP isoform X1 [K09490; EC 5.6.1.10]
shv (100748903): dnaJ homolog shv [K09517]
100748155: dnaJ homolog subfamily C member 1 [K09521]
P58IPK (100743015): dnaJ homolog subfamily C member 3 [K09523]
Gp93 (100741201): endoplasmin [K09487]
GCS2alpha (100743757): neutral alpha-glucosidase AB isoform X4 [K05546; EC 3.2.1.207]
GCS2beta (100746823): glucosidase 2 subunit beta [K08288]
100749643: calnexin isoform X1 [K08054]
ERp60 (100749925): protein disulfide-isomerase A3 [K08056; EC 5.3.4.1]
Calr (100746007): calreticulin [K08057]
100745368: mannosyl-oligosaccharide alpha-1,2-mannosidase IA-like [K01230; EC 3.2.1.113]
alpha-Man-Ib (100746318): endoplasmic reticulum mannosyl-oligosaccharide 1,2-alpha-mannosidase [K23741; EC 3.2.1.209]
100747438: vesicular integral-membrane protein VIP36 [K10082]
ergic53 (100745510): protein ERGIC-53 isoform X2 [K10080]
100743968: prolactin regulatory element-binding protein [K14003]
Sar1 (100748041): GTP-binding protein SAR1 [K07953; EC 3.6.5.-]
Sec13 (100746611): protein SEC13 homolog [K14004]
Sec31 (100748851): protein transport protein Sec31A isoform X1 [K14005]
Sec23 (100745398): protein transport protein Sec23A isoform X2 [K14006]
Sec24CD (100740871): protein transport protein Sec24C [K14007]
Sec24AB (100744023): protein transport protein Sec24B isoform X1 [K14007]
Uggt (100745070): UDP-glucose:glycoprotein glucosyltransferase isoform X1 [K11718; EC 2.4.1.-]
Edem1 (100745463): LOW QUALITY PROTEIN: ER degradation-enhancing alpha-mannosidase-like protein 2 [K10085]
Edem2 (100744747): ER degradation-enhancing alpha-mannosidase-like protein 3 isoform X2 [K10086]
Pdi (100743959): protein disulfide-isomerase [K09580; EC 5.3.4.1]
CaBP1 (100742662): protein disulfide-isomerase A6 homolog [K09584; EC 5.3.4.1]
wbl (100741311): endoplasmic reticulum resident protein 29 [K09586]
100741320: thioredoxin domain-containing protein 5 homolog [K13984; EC 5.3.4.1]
Ero1L (100747142): ero1-like protein isoform X3 [K10950; EC 1.8.4.-]
100742136: endoplasmic reticulum lectin 1 isoform X1 [K14008]
l(1)G0320 (100748880): translocon-associated protein subunit alpha [K13249]
SsRbeta (100746309): translocon-associated protein subunit beta [K13250]
100743072: translocon-associated protein subunit gamma [K13251]
Tapdelta (100740774): translocon-associated protein subunit delta [K04571]
100740435: B-cell receptor-associated protein 31 [K14009]
105680209: B-cell receptor-associated protein 31 [K14009]
TRAM (100742323): translocating chain-associated membrane protein 1 [K14010]
Der-1 (100749000): derlin-1 [K11519]
Der-2 (100740663): derlin-2 [K13989]
100744561: UBX domain-containing protein 4 isoform X1 [K24348]
100745929: UBX domain-containing protein 1 [K24348]
Gint3 (100742933): UBX domain-containing protein 6 [K14011]
100749664: NSFL1 cofactor p47 [K14012]
Svip (100748170): small VCP/p97-interacting protein [K14014]
TER94 (100741602): transitional endoplasmic reticulum ATPase TER94 [K13525]
Npl4 (100744648): nuclear protein localization protein 4 homolog [K14015]
Ufd1-like (100748804): ubiquitin recognition factor in ER-associated degradation protein 1 isoform X1 [K14016]
Hsc70-4 (100742816): heat shock 70 kDa protein cognate 4 [K03283]
100744644: heat shock 70 kDa protein cognate 4-like isoform X1 [K03283]
100747388: LOW QUALITY PROTEIN: heat shock 70 kDa protein cognate 4 [K03283]
Droj2 (100743203): dnaJ homolog subfamily A member 1 [K09502]
100743914: dnaJ protein homolog 1 [K09507]
100740798: dnaJ homolog subfamily B member 12 isoform X1 [K09518]
Csp (100748828): dnaJ homolog subfamily C member 5 isoform X1 [K09525]
100742226: heat shock protein 83 [K04079]
Hsp90 (100749195): heat shock protein 83 [K04079]
Hsc70Cb (100742698): heat shock 70 kDa protein 4 isoform X1 [K09485]
100747960: BAG family molecular chaperone regulator 2 [K09556]
100740107: hsp70-binding protein 1 isoform X1 [K09562]
100741477: protein lethal(2)essential for life [K09542]
100741595: protein lethal(2)essential for life [K09542]
100741712: protein lethal(2)essential for life-like [K09542]
100742443: protein lethal(2)essential for life [K09542]
100746747: protein lethal(2)essential for life [K09542]
105682143: protein lethal(2)essential for life [K09542]
Yod1 (100746846): ubiquitin thioesterase OTU1 [K13719; EC 3.1.2.-]
Plap (100749901): phospholipase A-2-activating protein [K14018]
Rad23 (100749236): UV excision repair protein RAD23 homolog B [K10839]
Ubqn (100748795): ubiquilin-4 [K04523]
Pngl (100742826): peptide-N(4)-(N-acetyl-beta- glucosaminyl)asparagine amidase [K01456; EC 3.5.1.52]
100747362: ataxin-3 isoform X3 [K11863; EC 3.4.22.-]
Ube4B (100750110): ubiquitin conjugation factor E4 B [K10597; EC 2.3.2.27]
PEK (100740513): eukaryotic translation initiation factor 2-alpha kinase isoform X1 [K08860; EC 2.7.11.1]
eIF2alpha (100745825): eukaryotic translation initiation factor 2 subunit 1 [K03237]
crc (100743669): activating transcription factor of chaperone isoform X1 [K04374]
Atf6 (100748569): cyclic AMP-dependent transcription factor ATF-6 alpha isoform X1 [K09054]
wfs1 (100747318): wolframin isoform X1 [K14020]
S1P (100743550): membrane-bound transcription factor site-1 protease [K08653; EC 3.4.21.112]
S2P (100741651): membrane-bound transcription factor site-2 protease [K07765; EC 3.4.24.85]
Xbp1 (100747421): transcriptional activator hacA [K09027]
Ire1 (100747935): serine/threonine-protein kinase/endoribonuclease IRE1 isoform X1 [K08852; EC 2.7.11.1, 3.1.26.-]
Ask1 (100742125): mitogen-activated protein kinase kinase kinase 15 isoform X2 [K04426; EC 2.7.11.25]
100740833: dual specificity mitogen-activated protein kinase kinase hemipterous [K04431; EC 2.7.12.2]
bsk (100740816): stress-activated protein kinase JNK isoform X1 [K04440; EC 2.7.11.24]
MARCH6 (100745509): E3 ubiquitin-protein ligase MARCH6 [K10661; EC 2.3.2.27]
100747778: ubiquitin-conjugating enzyme E2 J1 [K10578; EC 2.3.2.23]
100748130: ubiquitin-conjugating enzyme E2 J2 [K04554; EC 2.3.2.23]
Ube2g1 (100744895): ubiquitin-conjugating enzyme E2 G1 [K10575; EC 2.3.2.23]
Ubc7 (100748125): ubiquitin-conjugating enzyme E2 G2 isoform X1 [K04555; EC 2.3.2.23]
sip3 (100742832): E3 ubiquitin-protein ligase synoviolin A [K10601; EC 2.3.2.27]
100742749: E3 ubiquitin-protein ligase RNF185 [K10666; EC 2.3.2.27]
100750205: uncharacterized protein LOC100750205 isoform X1 [K14025]
Hrd3 (100744138): protein sel-1 homolog 1 [K14026]
100743716: E3 ubiquitin-protein ligase AMFR [K10636; EC 2.3.2.36]
STUB1 (105680201): E3 ubiquitin-protein ligase CHIP [K09561; EC 2.3.2.27]
eff (100740429): ubiquitin-conjugating enzyme E2-17 kDa [K06689; EC 2.3.2.23]
park (100747344): E3 ubiquitin-protein ligase parkin [K04556; EC 2.3.2.31]
Roc1a (100750218): RING-box protein 1A [K03868; EC 2.3.2.32]
Cul1 (100744502): cullin-1 [K03347]
SkpA (100743026): S-phase kinase-associated protein 1 [K03094]
100740185: F-box only protein 44 [K10100]
